One subsystem of Gut microbiome atlas model msp_1463, a genome-scale metabolic model of unclassified Succinivibrionaceae (metagenomic species pangenome msp_1463): 10 reactions.
The model file names no subsystems; reactions are grouped by the subsystem or pathway that their identifiers have in BiGG, VMH, KEGG or MetaCyc, so a group may be only a fragment of its pathway.

reaction | equation | compartment | EC | gene rule | PMID
GTP 7,8-8,9-dihydrolase (pyrophosphate-forming) | 3 H2O + GTP => PPi + Formate + H+ + 2,5-Diamino-6-(5'-phosphoribosylamino)-4-pyrimidineone | cytosol | 3.5.4.25 | - | -
2,5-Diamino-6-hydroxy-4-(5-phosphoribosylamino)-pyrimidine | H2O + H+ + 2,5-Diamino-6-(5'-phosphoribosylamino)-4-pyrimidineone => NH3 + 5-Amino-6--5-phosphoribosylaminouracil | cytosol | 3.5.4.26 | - | -
5-amino-6-(5-phosphoribitylamino)uracil:NADP+ 1'-oxidoreductase | NADPH + H+ + 5-Amino-6--5-phosphoribosylaminouracil => NADP + 5-Amino-6--5-phosphoribitylaminouracil | cytosol | 1.1.1.193 | - | -
pyrimidine phosphatase | H2O + 5-Amino-6--5-phosphoribitylaminouracil => Phosphate + H+ + 4--1-D-Ribitylamino-5-aminouracil | cytosol | 3.1.3.- | - | -
6,7-Dimethyl-8-(1-D-ribityl)lumazine:6,7-dimethyl-8-(1-D-ribityl) | 4--1-D-Ribitylamino-5-aminouracil + 3-4-dihydroxy-2-butanone4-phosphate <=> 2 H2O + Phosphate + H+ + 6-7-Dimethyl-8--1-D-ribityllumazine | cytosol | 2.5.1.9 | - | -
6,7-Dimethyl-8-(1-D-ribityl)lumazine:6,7-dimethyl-8-(1-D-ribityl) | 2 6-7-Dimethyl-8--1-D-ribityllumazine => Riboflavin + 4--1-D-Ribitylamino-5-aminouracil | cytosol | 2.5.1.9 | - | -
ATP:riboflavin 5'-phosphotransferase | ATP + Riboflavin => ADP + FMN | cytosol | 2.7.1.26 | - | -
ATP:FMN adenylyltransferase | ATP + FMN => PPi + FAD | cytosol | 2.7.7.2 | - | -
Riboflavin-5-phosphate phosphohydrolase (acid optimum) | H2O + FMN => Phosphate + H+ + Riboflavin | cytosol | 3.1.3.2 | - | -
3,4-Dihydroxy-2-butanone 4-phosphate synthase | D-Ribulose5-phosphate => Formate + H+ + 3-4-dihydroxy-2-butanone4-phosphate | cytosol | 4.1.99.12 | - | -

Subsystem: Riboflavin metabolism